# Protein modification > glycosylation > O-linked glycosylation > hydroxyproline O-linked glycosylation > arabinosyltransferase (XEG113)

Organism: Helianthus annuus
Source: MapMan bin assignment (PLAZA 5.0)

Genes assigned to this bin (3):
- HanXRQChr06g0173181
- HanXRQChr17g0537351
- HanXRQChr17g0537321

Identifier: 18.1.2.1.3
Parent bin: Protein modification > glycosylation > O-linked glycosylation > hydroxyproline O-linked glycosylation
